2711221.3 (emmamglass/ProbioticsAndWomensHealth): Lysine biosynthesis
Organism: Vibrio ziniensis
12 reactions and 19 genes.
The model file names no subsystems; reactions are grouped by the subsystem or pathway that their identifiers have in BiGG, VMH, KEGG or MetaCyc, so a group may be only a fragment of its pathway.
Identifiers like pys:Py04_1642 are KEGG genes, often of other species, which seem to stand in for this genome's matching genes.

1. 2-Aminoadipic Aminotransferase, EC 2.6.1.39
   2-Oxoglutarate + L-2-Aminoadipate <-> L-Glutamate + 2-Oxoadipate  (cytosol)
   Genes: pys:Py04_1642 or ctm:Cabther_A1999 or dru:Desru_0552

2. N-Succinyl-L-2,6-Diaminoheptanedioate:2-Oxoglutarate Amino-Transferase, EC 2.6.1.17
   2-Oxoglutarate + N-Succinyl-L-2,6-diaminopimelate <-> N-Succinyl-L-2-amino-6-oxopimelate + L-Glutamate  (cytosol)
   Genes: vfl:AL536_21885

3. Succinyl-Coa:2,3,4,5-Tetrahydropyridine-2,6-Dicarboxylate N-Succinyltransferase, EC 2.3.1.117
   H2O + Succinyl-CoA + tetrahydrodipicolinate <-> N-Succinyl-L-2-amino-6-oxopimelate + CoA  (cytosol)
   Genes: vfl:AL536_17405

4. LysW:L-2-aminoadipate ligase (ADP-forming), EC 6.3.2.-, 6.3.2.43
   C-terminal L-glutamo group(2-) + ATP + L-2-Aminoadipate <-> C-terminal-L-glutamyl-gamma-L-alpha-aminoadipate(3-) + ADP + Phosphate + H+  (cytosol)
   Genes: ncl:C5F47_06940

5. N-Succinyl-LL-2,6-diaminoheptanedioate amidohydrolase, EC 3.5.1.18
   N-Succinyl-L-2,6-diaminopimelate + H2O <-> Succinate + LL-2,6-Diaminopimelate  (cytosol)
   Genes: vfu:vfu_A01165 or pws:A7983_01480

6. DAPE, EC 5.1.1.7
   LL-2,6-Diaminopimelate <-> meso-2,6-Diaminopimelate  (cytosol)
   Genes: vfu:vfu_A00439

7. Udp-N-Acetylmuramoyl-L-Alanyl-D-Glutamate:(L)-Meso-2,6-Diaminoheptanedioate Gamma-Ligase (Adp-Forming), EC 6.3.2.13
   meso-2,6-Diaminopimelate + UDP-N-acetylmuramoyl-L-alanyl-D-glutamate + ATP -> UDP-N-acetylmuramoyl-L-alanyl-D-gamma-glutamyl-meso-2-6-diaminopimelate + ADP + Phosphate + H+  (cytosol)
   Genes: smur:BWP33_05770 or vfl:AL536_17875

8. UDP-N-acetylmuramoyl-L-alanyl-D-glutamyl-meso-2,6-diaminopimeloyl-D-alanyl-D-alanine synthetase, EC 6.3.2.10, 6.3.2.15
   Ala-Ala + ATP + UDP-N-acetylmuramoyl-L-alanyl-D-gamma-glutamyl-meso-2-6-diaminopimelate <-> ADP + Phosphate + H+ + UDP-N-acetylmuramoyl-L-alanyl-D-glutamyl-6-carboxy-L-lysyl-D-alanyl- D-alanine  (cytosol)
   Genes: net:Neut_0907 or vfl:AL536_17870 or halk:CUU95_12670 or hmo:HM1_1592

9. DAP-decarboxylase, EC 4.1.1.20
   H+ + meso-2,6-Diaminopimelate -> L-Lysine + CO2  (cytosol)
   Genes: vfl:AL536_20770 or caer:CSV91_01285

10. Homocitrate Synthase, EC 2.3.3.14, 4.1.3.21
   H2O + Acetyl-CoA + 2-Oxoglutarate -> Homocitrate + CoA + H+  (cytosol)
   Genes: vna:PN96_19245

11. (S)-2,3,4,5-tetrahydropyridine-2,6-dicarboxylate:NAD(P)+ oxidoreductase, EC 1.3.1.26
   tetrahydrodipicolinate + NAD <-> Dihydrodipicolinate + NADH + H+  (cytosol)
   Genes: vfl:AL536_17805

12. (S)-2,3,4,5-tetrahydropyridine-2,6-dicarboxylate:NAD(P)+ oxidoreductase, EC 1.3.1.26
   NADP + tetrahydrodipicolinate <-> NADPH + H+ + Dihydrodipicolinate  (cytosol)
   Genes: vfl:AL536_17805

Genes: pys:Py04_1642, ctm:Cabther_A1999, dru:Desru_0552, smur:BWP33_05770, vfl:AL536_17875, net:Neut_0907, vfl:AL536_17870, halk:CUU95_12670, hmo:HM1_1592, vfu:vfu_A00439, vfl:AL536_20770, caer:CSV91_01285, ncl:C5F47_06940, vfu:vfu_A01165, pws:A7983_01480, vna:PN96_19245, vfl:AL536_17805, vfl:AL536_21885, vfl:AL536_17405